Organism: Lathyrus sativus

Inferred computationally, by protein orthology, from the curated rice pathway; names of forms and residue numbers follow that pathway's proteins.

Steps (the source gives no order):

1. Arsenite import by aquaporins
Equation: arsenite(3-) [extracellular region] → arsenite(3-) [cytosol]
Catalysed by: Aquaporins [plasma membrane], arsenite transmembrane transporter activity
Where:
  Aquaporins = any of Homologues of NIP1;1, gene-LATHSAT_LOCUS9619, Homologues of NIP3;1, Homologues of PIP2;4, gene-LATHSAT_LOCUS22175
  Homologues of NIP1;1 = any of gene-LATHSAT_LOCUS634, gene-LATHSAT_LOCUS592, gene-LATHSAT_LOCUS591, gene-LATHSAT_LOCUS30605, gene-LATHSAT_LOCUS30606, gene-LATHSAT_LOCUS633
  Homologues of NIP3;1 = any of gene-LATHSAT_LOCUS25799, gene-LATHSAT_LOCUS25800
  Homologues of PIP2;4 = any of gene-LATHSAT_LOCUS5632, gene-LATHSAT_LOCUS28440

2. Arsenite import by NRAMP1
Equation: arsenite(3-) [extracellular region] → arsenite(3-) [cytosol]
Catalysed by: Homologues of NRAMP1 [plasma membrane], arsenite transmembrane transporter activity
Where:
  Homologues of NRAMP1 = any of gene-LATHSAT_LOCUS20448, gene-LATHSAT_LOCUS20449

3. Conversion of As(V) to As(III)
Equation: arsenate + GSH → GSSG + arsenite(3-)
Takes place in: cytosol
Catalysed by: Homologues of HAC1;1, arsenate reductase (glutaredoxin) activity (EC 1.20.4.1)
Where:
  arsenate = arsenic acid
  GSH = glutathionate(1-)
  GSSG = glutathione disulfide(2-)
  Homologues of HAC1;1 = any of gene-LATHSAT_LOCUS9058, gene-LATHSAT_LOCUS15646, gene-LATHSAT_LOCUS9057

4. DMAA import
Equation: DMAA [extracellular region] → DMAA [cytosol]
Catalysed by: gene-LATHSAT_LOCUS9619 [plasma membrane], obsolete inorganic molecular entity transmembrane transporter activity
Where:
  DMAA = dimethylarsinic acid

5. MMAA import
Equation: MMAA [extracellular region] → MMAA [cytosol]
Where:
  MMAA = methylarsonic acid

6. Sequesteration of As(III)
Equation: As(III)-PC [cytosol] → As(III)-PC [plant-type vacuole]
Catalysed by: Homologues of ABCC1 [plant-type vacuole membrane], ATPase-coupled arsenite transmembrane transporter activity (EC 7.3.2.7)
Where:
  As(III)-PC = complex of GSH, arsenite(3-)
  Homologues of ABCC1 = any of gene-LATHSAT_LOCUS704, gene-LATHSAT_LOCUS18152

Genes (19): gene-LATHSAT_LOCUS15646, gene-LATHSAT_LOCUS18152, gene-LATHSAT_LOCUS20448, gene-LATHSAT_LOCUS20449, gene-LATHSAT_LOCUS22175, gene-LATHSAT_LOCUS25799, gene-LATHSAT_LOCUS25800, gene-LATHSAT_LOCUS28440, gene-LATHSAT_LOCUS30605, gene-LATHSAT_LOCUS30606, gene-LATHSAT_LOCUS5632, gene-LATHSAT_LOCUS591, gene-LATHSAT_LOCUS592, gene-LATHSAT_LOCUS633, gene-LATHSAT_LOCUS634, gene-LATHSAT_LOCUS704, gene-LATHSAT_LOCUS9057, gene-LATHSAT_LOCUS9058, gene-LATHSAT_LOCUS9619

Pathway: Arsenic uptake and detoxification
Plant Reactome R-LST-9618218; GO: arsenate ion transmembrane transport (GO:1901684)

Part of: Response to heavy metals